MapMan bin: Protein homeostasis > ubiquitin-proteasome system > membrane-associated protein degradation > ER-associated protein degradation (ERAD)
Species: Oryza sativa Kitaake
Database: MapMan bin assignment (PLAZA 5.0)
Identifier: 19.2.4.2
Parent bin: Protein homeostasis > ubiquitin-proteasome system > membrane-associated protein degradation
Child terms with annotated genes: Protein homeostasis > ubiquitin-proteasome system > membrane-associated protein degradation > ER-associated protein degradation (ERAD) > HRD1 E3 ubiquitin ligase complex (7); Protein homeostasis > ubiquitin-proteasome system > membrane-associated protein degradation > ER-associated protein degradation (ERAD) > substrate extraction (3); Protein homeostasis > ubiquitin-proteasome system > membrane-associated protein degradation > ER-associated protein degradation (ERAD) > substrate processing (4); Protein homeostasis > ubiquitin-proteasome system > membrane-associated protein degradation > ER-associated protein degradation (ERAD) > delivery to proteasome (7)

Protein homeostasis > ubiquitin-proteasome system > membrane-associated protein degradation > ER-associated protein degradation (ERAD) > HRD1 E3 ubiquitin ligase complex (7):
- OsKitaake01g394100
- OsKitaake03g117300
- OsKitaake03g337000
- OsKitaake04g253700
- OsKitaake05g187300
- OsKitaake06g126600
- OsKitaake06g231300

Protein homeostasis > ubiquitin-proteasome system > membrane-associated protein degradation > ER-associated protein degradation (ERAD) > substrate extraction (3):
OsKitaake03g417600, OsKitaake04g175400, OsKitaake05g060900

Protein homeostasis > ubiquitin-proteasome system > membrane-associated protein degradation > ER-associated protein degradation (ERAD) > substrate processing (4):
OsKitaake03g222800, OsKitaake07g019100, OsKitaake07g150700, OsKitaake08g230300

Protein homeostasis > ubiquitin-proteasome system > membrane-associated protein degradation > ER-associated protein degradation (ERAD) > delivery to proteasome (7):
OsKitaake08g160300 OsKitaake02g077600 OsKitaake09g094500 OsKitaake06g107300 OsKitaake10g177700 OsKitaake02g062500 OsKitaake03g026800
